Protoporphyrin-IX biosynthesis in Aspergillus eucalypticola CBS 122712

Class: Porphyrin-containing compound metabolism. Proteins placed by automatic annotation (unreviewed entries).

Sub-pathway: 5-aminolevulinate from glycine
Step 1 of 1: 5-aminolevulinate synthase (EC 2.3.1.37). Genes: BO83DRAFT_360729 (A0A317VG14)
  succinyl-CoA + glycine + H(+) = 5-aminolevulinate + CO2 + CoA [RHEA:12921]

Sub-pathway: coproporphyrinogen-III from 5-aminolevulinate
Step 1 of 4: porphobilinogen synthase (EC 4.2.1.24). Genes: BO83DRAFT_439613 (A0A317V3S3)
  2 5-aminolevulinate = porphobilinogen + 2 H2O + H(+) [RHEA:24064]
Step 2 of 4: hydroxymethylbilane synthase (EC 2.5.1.61). Genes: BO83DRAFT_337169 (A0A317VLQ3)
  4 porphobilinogen + H2O = hydroxymethylbilane + 4 NH4(+) [RHEA:13185]
Step 4 of 4: uroporphyrinogen decarboxylase (EC 4.1.1.37). Genes: BO83DRAFT_328416 (A0A317WG81)
  uroporphyrinogen III + 4 H(+) = coproporphyrinogen III + 4 CO2 [RHEA:19865]
  uroporphyrinogen I + 4 H(+) = coproporphyrinogen I + 4 CO2 [RHEA:31239]

Sub-pathway: protoporphyrin-IX from protoporphyrinogen-IX
Step 1 of 1: protoporphyrinogen oxidase (EC 1.3.3.4). Genes: BO83DRAFT_382128 (A0A317UVW5)
  protoporphyrinogen IX + 3 O2 = protoporphyrin IX + 3 H2O2 [RHEA:25576]

Not placed at a step:
Other members. Genes: BO83DRAFT_440576 (A0A317UWP0), BO83DRAFT_335156 (A0A317VY24), BO83DRAFT_195317 (A0A317W1D4)
